Autophagy - other - Pteropus vampyrus (large flying fox)
KEGG pathway pvp04136
Organism: Pteropus vampyrus (large flying fox) (Eukaryotes > Animals > Mammals > Chiroptera)
Projected from a reference pathway through KEGG orthologs, so not all of it need apply to this organism.
Class: Cellular Processes > Transport and catabolism

Autophagy is a degradative pathway for the removal of cytoplasmic materials in eukaryotic cells, and is characterized by the formation of a double-membrane structure called the autophagosome, either in a housekeeping capacity or during stress and senescence. The process of autophagy could be divided into several stages: induction, vesicle nucleation, elongation and closure, and fusion and digestion. Most essential autophagic machineries are conserved throughout eukaryotes (see map04140 for animals and map04138 for fungi). This map is for other eukaryotes including plants and protists, where autophagy related genes (ATGs) play similar roles in the life cycle. However, autophagy has been relatively less studied in lower eukaryotes.

## Interactions and regulation (reference wiring, genes placed by orthology)
RPTOR binds MTOR.
MTOR binds MLST8.
The complex of RPTOR + MTOR + MLST8 inhibits the complex of ULK2 + ATG13 + ATG101 by phosphorylation.
The complex of RPTOR + MTOR + MLST8 activates IGBP1/105294198 [IGBP1].
IGBP1/105294198 [IGBP1] activates PPP2CA/PPP2CB.
PPP2CA/PPP2CB inhibits the complex of ULK2 + ATG13 + ATG101 by dephosphorylation.
ULK2 activates ATG13.
ATG13 binds ATG101.
PIK3C3 activates 1-Phosphatidyl-D-myo-inositol by phosphorylation.
ATG10 activates ATG12.
ATG5 binds ATG12.
ATG16L1 binds the complex of ATG12 + ATG5.
The complex of ATG16L1 + ATG12 + ATG5 indirectly activates GABARAP/GABARAPL1/GABARAPL2.
The complex of ATG16L1 + ATG12 + ATG5 activates ATG3.
ATG3 activates GABARAP/GABARAPL1/GABARAPL2.
ATG4A group (ATG4A, ATG4C, ATG4B, ATG4D) activates GABARAP/GABARAPL1/GABARAPL2.
ATG4A group inhibits the complex of GABARAP/GABARAPL1/GABARAPL2 + Phosphatidylethanolamine.
ATG7 activates ATG12 and GABARAP/GABARAPL1/GABARAPL2.

## Genes
ATG3 (105289007): ubiquitin-like-conjugating enzyme ATG3 [K08343]
ATG13 (105290020): autophagy-related protein 13 isoform X1 [K08331]
ATG12 (105290897): ubiquitin-like protein ATG12 [K08336]
ATG9A (105291038): autophagy-related protein 9A isoform X1 [K17907]
ULK2 (105291380): serine/threonine-protein kinase ULK2 [K08269; EC 2.7.11.1]
GABARAP (105291731): gamma-aminobutyric acid receptor-associated protein [K08341]
ATG5 (105292483): autophagy protein 5 isoform X1 [K08339]
PIK3C3 (105292883): phosphatidylinositol 3-kinase catalytic subunit type 3 isoform X2 [K00914; EC 2.7.1.137]
PPP2CA (105293570): serine/threonine-protein phosphatase 2A catalytic subunit alpha isoform isoform X1 [K04382; EC 3.1.3.16]
105294198: immunoglobulin-binding protein 1-like [K17606]
MTOR (105294429): serine/threonine-protein kinase mTOR [K07203; EC 2.7.11.1]
WIPI2 (105294564): WD repeat domain phosphoinositide-interacting protein 2 isoform X1 [K17908]
GABARAPL1 (105295894): gamma-aminobutyric acid receptor-associated protein-like 1 isoform X1 [K08341]
ATG4A (105296118): cysteine protease ATG4A isoform X1 [K08342; EC 3.4.22.-]
ATG2A (105297863): autophagy-related protein 2 homolog A isoform X1 [K17906]
ATG4C (105298350): cysteine protease ATG4C [K08342; EC 3.4.22.-]
ATG2B (105298800): autophagy-related protein 2 homolog B [K17906]
ATG7 (105299027): ubiquitin-like modifier-activating enzyme ATG7 isoform X2 [K08337]
IGBP1 (105299644): immunoglobulin-binding protein 1 [K17606]
PPP2CB (105299964): serine/threonine-protein phosphatase 2A catalytic subunit beta isoform [K04382; EC 3.1.3.16]
RPTOR (105301186): regulatory-associated protein of mTOR [K07204]
ATG4B (105302964): cysteine protease ATG4B isoform X3 [K08342; EC 3.4.22.-]
MLST8 (105303344): target of rapamycin complex subunit LST8 isoform X1 [K08266]
ATG9B (105303750): autophagy-related protein 9B isoform X1 [K17907]
ATG10 (105303847): ubiquitin-like-conjugating enzyme ATG10 isoform X1 [K17888]
GABARAPL2 (105305361): gamma-aminobutyric acid receptor-associated protein-like 2 isoform X2 [K08341]
BECN2 (105305404): beclin-2 [K08334]
ATG4D (105305657): cysteine protease ATG4D [K08342; EC 3.4.22.-]
ATG16L1 (105306008): autophagy-related protein 16-1 [K17890]
BECN1 (105306274): beclin-1 isoform X1 [K08334]
ATG101 (105307010): autophagy-related protein 101 [K19730]
PIK3R4 (105307906): phosphoinositide 3-kinase regulatory subunit 4 isoform X1 [K08333; EC 2.7.11.1]

## Compounds on the reference map, across all species
Phosphatidylethanolamine; 1-Phosphatidyl-D-myo-inositol; 1-Phosphatidyl-1D-myo-inositol 3-phosphate
